AGORA2 Anaerobacillus macyae DSM 16346: Vitamin B6 metabolism
Organism: Anaerobacillus macyae DSM 16346
4 reactions and 7 genes.

reaction | equation | compartment | EC | gene rule | PMID
E4PD: Erythrose 4-phosphate dehydrogenase | D-Erythrose 4-phosphate + H2O + NAD+ ⇌ 4-Phospho-D-erythronate + 2 H+ + NADH | cytosol | 1.2.1.72 | AB986_RS16385 or AB986_RS14015 | -
PLPS: Pyridoxine biosynthesis glutamine amidotransferase | Glyceraldehyde 3-phosphate + L-glutamine + D-ribulose 5-phosphate(2-) → L-glutamate + 3 H2O + H+ + phosphate + Pyridoxal 5-phosphate | cytosol | 2.4.2.- | AB986_RS10420 or AB986_RS10425 | -
OHPBAT: O-Phospho-4-hydroxy-L-threonine:2-oxoglutarate aminotransferase | L-glutamate + 2-Oxo-3-hydroxy-4-phosphobutanoate ⇌ 2-Oxoglutarate + O-Phospho-4-hydroxy-L-threonine | cytosol | 2.6.1.52 | AB986_RS19095 | -
4HTHRS: 4-Hydroxy-L-threonine synthase | H2O + O-Phospho-4-hydroxy-L-threonine → 4-Hydroxy-L-threonine + phosphate | cytosol | 4.2.3.1 | AB986_RS05655 or AB986_RS07670 | -